# Oxidative phosphorylation - Paenacidovorax monticola
KEGG pathway amon00190
Organism: Paenacidovorax monticola (Prokaryotes > Bacteria > Betaproteobacteria > Paenacidovorax)
The steps and any description are KEGG's general ones. This genome's genes are matched to them by orthology.
Class: Metabolism > Energy metabolism

[Reactions]
Succinate + Quinone => Fumarate + Hydroquinone. Quinone + Succinate <=> Hydroquinone + Fumarate (R02164, EC 1.3.5.1). Catalysed by succinate dehydrogenase flavoprotein subunit: H9L24_08580; succinate dehydrogenase iron-sulfur subunit: H9L24_08585; succinate dehydrogenase cytochrome b subunit: sdhC (H9L24_08570); succinate dehydrogenase membrane anchor subunit: sdhD (H9L24_08575).
Ubiquinone + NADH + H+ => Ubiquinol + NAD+. Ubiquinone + NADH + H+ + 4 H+ <=> Ubiquinol + NAD+ + 4 H+ (R11945, EC 7.1.1.2). Catalysed by NADH-quinone oxidoreductase subunit A: H9L24_09125; NADH-quinone oxidoreductase subunit B: H9L24_09120, H9L24_18470; NADH-quinone oxidoreductase subunit C: H9L24_09115; NADH-quinone oxidoreductase subunit D: H9L24_09110; NADH-quinone oxidoreductase subunit E: nuoE (H9L24_09105); NADH-quinone oxidoreductase subunit F: nuoF (H9L24_09100); NADH-quinone oxidoreductase subunit G: H9L24_09095; NADH-quinone oxidoreductase subunit H: nuoH (H9L24_09090); NADH-quinone oxidoreductase subunit I: nuoI (H9L24_09085); NADH-quinone oxidoreductase subunit J: H9L24_09080; NADH-quinone oxidoreductase subunit K: nuoK (H9L24_09075); NADH-quinone oxidoreductase subunit L: nuoL (H9L24_09070); NADH-quinone oxidoreductase subunit M: H9L24_09065; NADH-quinone oxidoreductase subunit N: nuoN (H9L24_09060).

[Other genes on the map]
H9L24_06450: FAD-dependent oxidoreductase [K03885; EC 1.6.5.9]
petA (H9L24_19880): ubiquinol-cytochrome c reductase iron-sulfur subunit [K00411; EC 7.1.1.8]
H9L24_19885: cytochrome bc complex cytochrome b subunit [K00412]
H9L24_19890: cytochrome c1 [K00413]
cyoD (H9L24_08485): cytochrome o ubiquinol oxidase subunit IV [K02300]
H9L24_04795: cytochrome C oxidase subunit IV family protein [K02277; EC 7.1.1.9]
H9L24_04785: bb3-type cytochrome oxidase subunit III [K02276; EC 7.1.1.9]
H9L24_11310: cytochrome c oxidase subunit 3 [K02276; EC 7.1.1.9]
ctaD (H9L24_04780): cytochrome c oxidase subunit I [K02274; EC 7.1.1.9]
H9L24_04775: cytochrome c oxidase subunit II [K02275; EC 7.1.1.9]
coxB (H9L24_11330): cytochrome c oxidase subunit II [K02275; EC 7.1.1.9]
H9L24_11320: cytochrome c oxidase assembly protein [K02258]
H9L24_11290: COX15/CtaA family protein [K02259; EC 1.17.99.9]
ccoO (H9L24_00680): cytochrome-c oxidase, cbb3-type subunit II [K00405]
H9L24_00685: cbb3-type cytochrome c oxidase subunit 3 [K00407]
ccoP (H9L24_00690): cytochrome-c oxidase, cbb3-type subunit III [K00406]
cyoC (H9L24_08480): cytochrome o ubiquinol oxidase subunit III [K02299]
cyoB (H9L24_08475): cytochrome o ubiquinol oxidase subunit I [K02298; EC 7.1.1.3]
cyoA (H9L24_08470): ubiquinol oxidase subunit II [K02297; EC 7.1.1.3]
H9L24_13325: cytochrome ubiquinol oxidase subunit I [K00425; EC 7.1.1.7]
cydB (H9L24_13320): cytochrome d ubiquinol oxidase subunit II [K00426; EC 7.1.1.7]
H9L24_00220: c-type cytochrome [K08738]
H9L24_00570: c-type cytochrome [K08738]
H9L24_02330: c-type cytochrome [K08738]
H9L24_11650: c-type cytochrome [K08738]
H9L24_14005: F0F1 ATP synthase subunit alpha [K02111; EC 7.1.2.2, 7.2.2.1]
atpD (H9L24_13995): F0F1 ATP synthase subunit beta [K02112; EC 7.1.2.2, 7.2.2.1]
atpG (H9L24_14000): F0F1 ATP synthase subunit gamma [K02115]
H9L24_14010: F0F1 ATP synthase subunit delta [K02113]
H9L24_13990: F0F1 ATP synthase subunit epsilon [K02114]
atpB (H9L24_14025): F0F1 ATP synthase subunit A [K02108]
H9L24_14015: F0F1 ATP synthase subunit B [K02109]
atpE (H9L24_14020): F0F1 ATP synthase subunit C [K02110]
ppk1 (H9L24_07380): polyphosphate kinase 1 [K00937; EC 2.7.4.1]
ppk2 (H9L24_21080): polyphosphate kinase 2 [K22468; EC 2.7.4.34]

[Modules complete in this genome]
NADH:quinone oxidoreductase, prokaryotes (M00144)
Succinate dehydrogenase, prokaryotes (M00149)
Cytochrome bc1 complex respiratory unit (M00151)
Cytochrome c oxidase, prokaryotes (M00155)
Cytochrome o ubiquinol oxidase (M00417)
F-type ATPase, prokaryotes and chloroplasts (M00157)
